One subsystem of AGORA2 Lachnospiraceae nov ERR1022431, a genome-scale metabolic model of Lachnospiraceae nov ERR1022431, version 2.01: 108 reactions and 125 genes.
Reactions are grouped by the subsystem they have in other AGORA2 strains.

reaction | equation | compartment | EC | gene rule | PMID
Demand for ATP, Cytosolic | ATP + H2O -> ADP + H+ + phosphate | cytoplasm | - | - | -
DNA replication | -> DNA replication | cytoplasm | - | (ERR1022431.contigs.RAST.CDS.2412 or ERR1022431.contigs.RAST.CDS.3357 or ERR1022431.contigs.RAST.CDS.3300 or ERR1022431.contigs.RAST.CDS.2563 or ERR1022431.contigs.RAST.CDS.402 or ERR1022431.contigs.RAST.CDS.3132) and ERR1022431.contigs.RAST.CDS.2622 and ERR1022431.contigs.RAST.CDS.1956 and ERR1022431.contigs.RAST.CDS.3557 and unknown gene and (ERR1022431.contigs.RAST.CDS.1692 or ERR1022431.contigs.RAST.CDS.1833) and (ERR1022431.contigs.RAST.CDS.1693 or ERR1022431.contigs.RAST.CDS.1834) and ERR1022431.contigs.RAST.CDS.742 and ERR1022431.contigs.RAST.CDS.1689 and unknown gene and ERR1022431.contigs.RAST.CDS.1767 and ERR1022431.contigs.RAST.CDS.1688 and unknown gene and ERR1022431.contigs.RAST.CDS.2325 and (ERR1022431.contigs.RAST.CDS.398 or ERR1022431.contigs.RAST.CDS.699 or ERR1022431.contigs.RAST.CDS.3534 or ERR1022431.contigs.RAST.CDS.2483 or ERR1022431.contigs.RAST.CDS.2233) and ERR1022431.contigs.RAST.CDS.2265 and (ERR1022431.contigs.RAST.CDS.921 or ERR1022431.contigs.RAST.CDS.3219) and unknown gene and (ERR1022431.contigs.RAST.CDS.1343 or ERR1022431.contigs.RAST.CDS.3345 or ERR1022431.contigs.RAST.CDS.3381 or ERR1022431.contigs.RAST.CDS.3330 or ERR1022431.contigs.RAST.CDS.484 or ERR1022431.contigs.RAST.CDS.376 or ERR1022431.contigs.RAST.CDS.27 or ERR1022431.contigs.RAST.CDS.992) and (ERR1022431.contigs.RAST.CDS.768 or ERR1022431.contigs.RAST.CDS.2456 or ERR1022431.contigs.RAST.CDS.3400) and ERR1022431.contigs.RAST.CDS.415 and ERR1022431.contigs.RAST.CDS.416 and ERR1022431.contigs.RAST.CDS.3413 | -
Protein biosynthesis | -> Protein biosynthesis | cytoplasm | - | ERR1022431.contigs.RAST.CDS.187 and ERR1022431.contigs.RAST.CDS.265 and ERR1022431.contigs.RAST.CDS.103 and ERR1022431.contigs.RAST.CDS.2743 and (ERR1022431.contigs.RAST.CDS.2493 or ERR1022431.contigs.RAST.CDS.2471) and ERR1022431.contigs.RAST.CDS.270 and ERR1022431.contigs.RAST.CDS.258 and ERR1022431.contigs.RAST.CDS.3114 and (ERR1022431.contigs.RAST.CDS.961 or ERR1022431.contigs.RAST.CDS.3765) and ERR1022431.contigs.RAST.CDS.247 and ERR1022431.contigs.RAST.CDS.3407 and ERR1022431.contigs.RAST.CDS.267 and ERR1022431.contigs.RAST.CDS.836 and ERR1022431.contigs.RAST.CDS.268 and ERR1022431.contigs.RAST.CDS.2848 and ERR1022431.contigs.RAST.CDS.3773 and ERR1022431.contigs.RAST.CDS.243 and ERR1022431.contigs.RAST.CDS.890 and ERR1022431.contigs.RAST.CDS.263 and ERR1022431.contigs.RAST.CDS.101 and ERR1022431.contigs.RAST.CDS.261 and ERR1022431.contigs.RAST.CDS.2337 and ERR1022431.contigs.RAST.CDS.959 and ERR1022431.contigs.RAST.CDS.2094 and ERR1022431.contigs.RAST.CDS.3112 and unknown gene and ERR1022431.contigs.RAST.CDS.102 and ERR1022431.contigs.RAST.CDS.3015 and unknown gene and ERR1022431.contigs.RAST.CDS.256 and ERR1022431.contigs.RAST.CDS.698 and ERR1022431.contigs.RAST.CDS.3256 and ERR1022431.contigs.RAST.CDS.271 and ERR1022431.contigs.RAST.CDS.1765 and ERR1022431.contigs.RAST.CDS.269 and ERR1022431.contigs.RAST.CDS.170 and ERR1022431.contigs.RAST.CDS.2977 and ERR1022431.contigs.RAST.CDS.272 and ERR1022431.contigs.RAST.CDS.2959 and ERR1022431.contigs.RAST.CDS.2847 and ERR1022431.contigs.RAST.CDS.819 and ERR1022431.contigs.RAST.CDS.260 and ERR1022431.contigs.RAST.CDS.1721 and ERR1022431.contigs.RAST.CDS.703 and ERR1022431.contigs.RAST.CDS.245 and ERR1022431.contigs.RAST.CDS.1686 and ERR1022431.contigs.RAST.CDS.266 and ERR1022431.contigs.RAST.CDS.257 and ERR1022431.contigs.RAST.CDS.259 and ERR1022431.contigs.RAST.CDS.2306 and ERR1022431.contigs.RAST.CDS.3257 and ERR1022431.contigs.RAST.CDS.3567 and ERR1022431.contigs.RAST.CDS.2264 and ERR1022431.contigs.RAST.CDS.274 and ERR1022431.contigs.RAST.CDS.1499 and ERR1022431.contigs.RAST.CDS.264 and ERR1022431.contigs.RAST.CDS.3192 and ERR1022431.contigs.RAST.CDS.273 and ERR1022431.contigs.RAST.CDS.1665 and ERR1022431.contigs.RAST.CDS.960 and ERR1022431.contigs.RAST.CDS.2973 and ERR1022431.contigs.RAST.CDS.246 and ERR1022431.contigs.RAST.CDS.254 and ERR1022431.contigs.RAST.CDS.2976 and ERR1022431.contigs.RAST.CDS.2972 and ERR1022431.contigs.RAST.CDS.262 and ERR1022431.contigs.RAST.CDS.3764 and ERR1022431.contigs.RAST.CDS.818 and ERR1022431.contigs.RAST.CDS.255 and ERR1022431.contigs.RAST.CDS.1928 and unknown gene and ERR1022431.contigs.RAST.CDS.3777 and ERR1022431.contigs.RAST.CDS.958 and ERR1022431.contigs.RAST.CDS.248 and ERR1022431.contigs.RAST.CDS.1844 and ERR1022431.contigs.RAST.CDS.700 and ERR1022431.contigs.RAST.CDS.2963 | -
RNA transcription | -> RNA transcription | cytoplasm | - | ERR1022431.contigs.RAST.CDS.2340 and ERR1022431.contigs.RAST.CDS.2324 and unknown gene and ERR1022431.contigs.RAST.CDS.244 and ERR1022431.contigs.RAST.CDS.2975 and ERR1022431.contigs.RAST.CDS.991 and unknown genes and ERR1022431.contigs.RAST.CDS.2974 and ERR1022431.contigs.RAST.CDS.1685 and ERR1022431.contigs.RAST.CDS.1836 and ERR1022431.contigs.RAST.CDS.1092 | -
Boundary reactions, cytoplasm, leaves the system: 4-Hydroxy-benzyl alcohol; 5-deoxyribose; Biotin.
Boundary reactions, cytoplasm, both ways: 4,5-dihydroxy-2,3-pentanedione; Produced biomass; Peptidoglycan polymer (n-1 subunits).
Boundary reactions, extracellular, both ways: meso-2,6-Diaminoheptanedioate; Acetate; N-acetyl-D-glucosamine; Adenosylcobalamin; D-alanine; L-alanine; L-alanyl-L-aspartate; L-alanyl-L-glutamine; L-alanyl-L-glutamate; L-alanylglycine; L-alanyl-L-histidine; L-alanyl-L-leucine; L-alanyl-L-threonine; L-arabinose; Arabinotriose; Arbutin; Arsenobetaine; Biotin; calcium(2+); Cob(I)alamin; Cob(II)alamin; Cadmium; L-cysteinylglycine; Chloride; Carbon dioxide; Co2+; chromate; cytosine; Cu2+; Dextrin; Fe2+; Fe3+; Folate; Formate; D-Fructose; D-Galactose; galactitol; D-Glucosamine; D-glucose; L-glutamine; L-glutamate; Glycine; Glycyl-L-asparagine; Glycyl-L-aspartate; glycine betaine; Glycerol 3-phosphate; Gly-Cys; Glycyl-L-glutamine; Glycyl-L-glutamate; Glycylleucine; Glycyl-L-methionine; Glycylphenylalanine; Glycylproline; Glycyl-L-tyrosine; proton; Water; Hg2+; Hypoxanthine; potassium; D-lactate; L-leucine; Maltose; D-Mannose; L-methionine; L-methionyl-L-alanine; magnesium; Mn2+; D-Mannitol; Menaquinone 7; Sodium; Nicotinate; Ammonium; O2; Lead; L-phenylalanine; Protoheme; hydrogenphosphate; (R)-Pantothenate; L-proline; Putrescine; Riboflavin; Salicin; D-glucitol; L-serine; Siroheme; sulfate; Spermidine; Stachyose; Succinate; Sucrose; Thiamin; Trehalose; thiosulfate(2-); L-tyrosine; uracil; Xanthine; aldehydo-D-xylose; Zinc.

Subsystem: Exchange/demand reaction